Pathway: VEGF signaling pathway - Phalacrocorax aristotelis (European shag)
KEGG pathway parx04370
Organism: Phalacrocorax aristotelis (European shag) (Eukaryotes > Animals > Birds > other Neoaves)
Genes are placed on KEGG's reference pathway by orthology. The organism may not use every step.
Only part of this genome's gene assignments is listed here.
Class: Environmental Information Processing > Signal transduction

There is now much evidence that VEGFR-2 is the major mediator of VEGF-driven responses in endothelial cells and it is considered to be a crucial signal transducer in both physiologic and pathologic angiogenesis. The binding of VEGF to VEGFR-2 leads to a cascade of different signaling pathways, resulting in the up-regulation of genes involved in mediating the proliferation and migration of endothelial cells and promoting their survival and vascular permeability. For example, the binding of VEGF to VEGFR-2 leads to dimerization of the receptor, followed by intracellular activation of the PLCgamma;PKC-Raf kinase-MEK-mitogen-activated protein kinase (MAPK) pathway and subsequent initiation of DNA synthesis and cell growth, whereas activation of the phosphatidylinositol 3' -kinase (PI3K)-Akt pathway leads to increased endothelial-cell survival. Activation of PI3K, FAK, and p38 MAPK is implicated in cell migration signaling.

## Interactions and regulation (reference wiring, genes placed by orthology)
VEGFA activates KDR.
KDR activates SH2D2A, PLCG1/PLCG2/142053811 [PLCG1], SHC2, PTK2, PXN, CDC42, PIK3CA group (PIK3CA, PIK3CB, PIK3CD, PIK3R2, PIK3R1, PIK3R3) and SRC.
PLCG1/PLCG2/142053811 [PLCG1] activates PPP3CC group (PPP3CC, PPP3CA, PPP3CB, PPP3R1), 142062741 [PLA2G4] and NOS3 via Calcium cation.
PLCG1/PLCG2/142053811 [PLCG1] activates PRKCA/PRKCB via Diacylglycerol.
PLCG1/PLCG2/142053811 [PLCG1] binds SH2D2A.
PRKCA/PRKCB activates RAF1.
PRKCA/PRKCB activates SPHK1 by phosphorylation.
SPHK1 acts indirectly on HRAS/KRAS/NRAS.
HRAS/KRAS/NRAS activates RAF1.
RAF1 activates MAP2K1/MAP2K2 by phosphorylation.
MAP2K1/MAP2K2 activates MAPK1 by phosphorylation.
MAPK1 activates 142062741 [PLA2G4].
PPP3CC group activates NFATC2 by dephosphorylation.
NFATC2 induces expression of PTGS2.
SRC activates PIK3CA group.
PIK3CA group activates RAC1/RAC2 and AKT2/AKT3/AKT1 via Phosphatidylinositol-3,4,5-trisphosphate.
AKT2/AKT3/AKT1 activates NOS3 by phosphorylation.
AKT2/AKT3/AKT1 inhibits CASP9 by phosphorylation.
CDC42 activates MAPK11 group (MAPK11, MAPK12, MAPK13, MAPK14).
MAPK11 group activates MAPKAPK2/MAPKAPK3 by phosphorylation.
MAPKAPK2/MAPKAPK3 activates HSPB1 by phosphorylation.

## Genes
PIK3CA (142059609): phosphatidylinositol-4,5-bisphosphate 3-kinase catalytic subunit alpha/beta/delta [K00922; EC 2.7.1.153]
PIK3CB (142059935): phosphatidylinositol-4,5-bisphosphate 3-kinase catalytic subunit alpha/beta/delta [K00922; EC 2.7.1.153]
PIK3CD (142066509): phosphatidylinositol-4,5-bisphosphate 3-kinase catalytic subunit alpha/beta/delta [K00922; EC 2.7.1.153]
142053811: phosphatidylinositol phospholipase C, gamma-1 [K01116; EC 3.1.4.11]
PLCG1 (142064184): phosphatidylinositol phospholipase C, gamma-1 [K01116; EC 3.1.4.11]
PIK3R2 (142049233): phosphoinositide-3-kinase regulatory subunit alpha/beta/delta [K02649]
PIK3R1 (142050821): phosphoinositide-3-kinase regulatory subunit alpha/beta/delta [K02649]
PIK3R3 (142059214): phosphoinositide-3-kinase regulatory subunit alpha/beta/delta [K02649]
PRKCA (142065433): classical protein kinase C alpha type [K02677; EC 2.7.11.13]
HRAS (142057765): GTPase HRas [K02833]
PPP3CC (142048141): serine/threonine-protein phosphatase 2B catalytic subunit [K04348; EC 3.1.3.16]
PPP3CA (142056264): serine/threonine-protein phosphatase 2B catalytic subunit [K04348; EC 3.1.3.16]
PPP3CB (142063805): serine/threonine-protein phosphatase 2B catalytic subunit [K04348; EC 3.1.3.16]
RAF1 (142058825): RAF proto-oncogene serine/threonine-protein kinase [K04366; EC 2.7.11.1]
MAP2K1 (142060493): mitogen-activated protein kinase kinase 1 [K04368; EC 2.7.12.2]
MAP2K2 (142049604): mitogen-activated protein kinase kinase 2 [K04369; EC 2.7.12.2]
MAPK1 (142065014): mitogen-activated protein kinase 1/3 [K04371; EC 2.7.11.24]
RAC1 (142062543): Ras-related C3 botulinum toxin substrate 1 [K04392]
CDC42 (142066584): cell division control protein 42 [K04393]
CASP9 (142066503): caspase 9 [K04399; EC 3.4.22.62]
MAPK11 (142051760): p38 MAP kinase [K04441; EC 2.7.11.24]
MAPK12 (142051761): p38 MAP kinase [K04441; EC 2.7.11.24]
MAPK13 (142067014): p38 MAP kinase [K04441; EC 2.7.11.24]
MAPK14 (142067015): p38 MAP kinase [K04441; EC 2.7.11.24]
MAPKAPK2 (142067203): mitogen-activated protein kinase-activated protein kinase 2 [K04443; EC 2.7.11.1]
MAPKAPK3 (142058736): mitogen-activated protein kinase-activated protein kinase 3 [K04444; EC 2.7.11.1]
HSPB1 (142066125): heat shock protein beta-1 [K04455]
AKT2 (142049032): RAC serine/threonine-protein kinase [K04456; EC 2.7.11.1]
AKT3 (142055430): RAC serine/threonine-protein kinase [K04456; EC 2.7.11.1]
AKT1 (142062095): RAC serine/threonine-protein kinase [K04456; EC 2.7.11.1]
SPHK1 (142065256): sphingosine kinase [K04718; EC 2.7.1.91]
KDR (142056527): kinase insert domain protein receptor [K05098; EC 2.7.10.1]
VEGFA (142055353): vascular endothelial growth factor A [K05448]
SRC (142063930): tyrosine-protein kinase Src [K05704; EC 2.7.10.2]
PTK2 (142053791): focal adhesion kinase 1 [K05725; EC 2.7.10.2]
PXN (142065008): paxillin [K05760]
PLCG2 (142060924): phosphatidylinositol phospholipase C, gamma-2 [K05859; EC 3.1.4.11]
PPP3R1 (142055042): serine/threonine-protein phosphatase 2B regulatory subunit [K06268]
KRAS (142066366): GTPase KRas [K07827]
NRAS (142067002): GTPase NRas [K07828]
RAC2 (142049119): Ras-related C3 botulinum toxin substrate 2 [K07860]
SH2D2A (142048346): SH2 domain-containing protein 2A [K08273]
PTGS2 (142058843): prostaglandin-endoperoxide synthase 2 [K11987; EC 1.14.99.1]
NOS3 (142052289): nitric-oxide synthase, endothelial [K13242; EC 1.14.13.39]
142062741: cytosolic phospholipase A2 epsilon-like [K16342; EC 3.1.1.4]
NFATC2 (142064077): nuclear factor of activated T-cells, cytoplasmic 2 [K17332]
SHC2 (142049523): SHC-transforming protein 2 [K17447]
PRKCB (142062348): classical protein kinase C beta type [K19662; EC 2.7.11.13]
